Vesicle trafficking > post-Golgi trafficking > vesicle tethering > RAB-GTPase membrane association > RAB-GTPase geranylgeranyltransferase (RGT) complex > subunit alpha
Oryza sativa ssp. indica, MapMan bin assignment (PLAZA 5.0)

Identifier: 22.3.4.4.1.1
Parent bin: Vesicle trafficking > post-Golgi trafficking > vesicle tethering > RAB-GTPase membrane association > RAB-GTPase geranylgeranyltransferase (RGT) complex

Genes assigned to this bin (1):
- OsR498G0613173700.01
